Protein modification > lipidation > glycophosphatidylinositol (GPI) anchor addition > GPI pre-assembly > phosphoethanolamine transferase-II (PIG-F)
Petunia axillaris, MapMan bin assignment (PLAZA 5.0)

Identifier: 18.3.4.1.7
Parent bin: Protein modification > lipidation > glycophosphatidylinositol (GPI) anchor addition > GPI pre-assembly

Genes assigned to this bin (1):
- Peaxi162Scf00314g01045
